L-lysine biosynthesis via DAP pathway in Acidiplasma cupricumulans

Class: Amino-acid biosynthesis. Proteins placed by automatic annotation (unreviewed entries).

Sub-pathway: L-lysine from DL-2,6-diaminopimelate
Step 1 of 1: diaminopimelate decarboxylase (EC 4.1.1.20). Genes: AOG55_04620 (A0A0Q0S021)
  meso-2,6-diaminopimelate + H(+) = L-lysine + CO2 [RHEA:15101]
